Pathway: Purine metabolism - Lucilia sericata (common green bottle fly)
KEGG pathway lsq00230
Organism: Lucilia sericata (common green bottle fly) (Eukaryotes > Animals > Insects > Diptera)
Genes are placed on KEGG's reference pathway by orthology. The organism may not use every step.
Class: Metabolism > Nucleotide metabolism

## De novo purine biosynthesis, PRPP + glutamine => IMP (module M00048, complete in this genome)
1) 5-Phospho-alpha-D-ribose 1-diphosphate + L-Glutamine => 5-Phosphoribosylamine. 5-Phosphoribosylamine + Diphosphate + L-Glutamate <=> L-Glutamine + 5-Phospho-alpha-D-ribose 1-diphosphate + H2O (R01072, EC 2.4.2.14). Catalysed by amidophosphoribosyltransferase: 119604062, 119608142.
2) 5-Phosphoribosylamine => 5'-Phosphoribosylglycinamide. ATP + 5-Phosphoribosylamine + Glycine <=> ADP + Orthophosphate + 5'-Phosphoribosylglycinamide (R04144, EC 6.3.4.13). Catalysed by phosphoribosylamine--glycine ligase / phosphoribosylglycinamide formyltransferase / phosphoribosylformylglycinamidine cyclo-ligase: Gart (119602312).
3) 5'-Phosphoribosylglycinamide => 5'-Phosphoribosyl-N-formylglycinamide. 10-Formyltetrahydrofolate + 5'-Phosphoribosylglycinamide <=> Tetrahydrofolate + 5'-Phosphoribosyl-N-formylglycinamide (R04325, EC 2.1.2.2). Catalysed by phosphoribosylamine--glycine ligase / phosphoribosylglycinamide formyltransferase / phosphoribosylformylglycinamidine cyclo-ligase: Gart.
4) 5'-Phosphoribosyl-N-formylglycinamide => 2-(Formamido)-N1-(5'-phosphoribosyl)acetamidine. ATP + 5'-Phosphoribosyl-N-formylglycinamide + L-Glutamine + H2O <=> ADP + Orthophosphate + 2-(Formamido)-N1-(5'-phosphoribosyl)acetamidine + L-Glutamate (R04463, EC 6.3.5.3). Catalysed by phosphoribosylformylglycinamidine synthase: Pfas (119610144).
5) 2-(Formamido)-N1-(5'-phosphoribosyl)acetamidine => Aminoimidazole ribotide. ATP + 2-(Formamido)-N1-(5'-phosphoribosyl)acetamidine <=> ADP + Orthophosphate + Aminoimidazole ribotide (R04208, EC 6.3.3.1). Catalysed by phosphoribosylamine--glycine ligase / phosphoribosylglycinamide formyltransferase / phosphoribosylformylglycinamidine cyclo-ligase: Gart.
6) Aminoimidazole ribotide => 5-Carboxyamino-1-(5-phospho-D-ribosyl)imidazole. Reaction R07404. No gene is listed for this step.
7) 5-Carboxyamino-1-(5-phospho-D-ribosyl)imidazole <=> 1-(5-Phospho-D-ribosyl)-5-amino-4-imidazolecarboxylate. Reaction R07405. No gene is listed for this step.
- Alternative to steps 6-7: Aminoimidazole ribotide <=> 1-(5-Phospho-D-ribosyl)-5-amino-4-imidazolecarboxylate. 1-(5-Phospho-D-ribosyl)-5-amino-4-imidazolecarboxylate <=> Aminoimidazole ribotide + CO2 (R04209, EC 4.1.1.21). Catalysed by phosphoribosylaminoimidazole carboxylase / phosphoribosylaminoimidazole-succinocarboxamide synthase: 119602720, 119613245, 119615291, 119615292.
8) 1-(5-Phospho-D-ribosyl)-5-amino-4-imidazolecarboxylate <=> 1-(5'-Phosphoribosyl)-5-amino-4-(N-succinocarboxamide)-imidazole. ATP + 1-(5-Phospho-D-ribosyl)-5-amino-4-imidazolecarboxylate + L-Aspartate <=> ADP + Orthophosphate + 1-(5'-Phosphoribosyl)-5-amino-4-(N-succinocarboxamide)-imidazole (R04591, EC 6.3.2.6). Catalysed by phosphoribosylaminoimidazole carboxylase / phosphoribosylaminoimidazole-succinocarboxamide synthase: 119602720, 119613245, 119615291, 119615292.
9) 1-(5'-Phosphoribosyl)-5-amino-4-(N-succinocarboxamide)-imidazole <=> 1-(5'-Phosphoribosyl)-5-amino-4-imidazolecarboxamide. 1-(5'-Phosphoribosyl)-5-amino-4-(N-succinocarboxamide)-imidazole <=> Fumarate + 1-(5'-Phosphoribosyl)-5-amino-4-imidazolecarboxamide (R04559, EC 4.3.2.2). Catalysed by adenylosuccinate lyase: Adsl (119611173).
10) 1-(5'-Phosphoribosyl)-5-amino-4-imidazolecarboxamide => 1-(5'-Phosphoribosyl)-5-formamido-4-imidazolecarboxamide. 10-Formyltetrahydrofolate + 1-(5'-Phosphoribosyl)-5-amino-4-imidazolecarboxamide <=> Tetrahydrofolate + 1-(5'-Phosphoribosyl)-5-formamido-4-imidazolecarboxamide (R04560, EC 2.1.2.3). Catalysed by phosphoribosylaminoimidazolecarboxamide formyltransferase / IMP cyclohydrolase: 119600937.
11) 1-(5'-Phosphoribosyl)-5-formamido-4-imidazolecarboxamide <=> IMP. IMP + H2O <=> 1-(5'-Phosphoribosyl)-5-formamido-4-imidazolecarboxamide (R01127, EC 3.5.4.10). Catalysed by phosphoribosylaminoimidazolecarboxamide formyltransferase / IMP cyclohydrolase: 119600937.

## Adenine ribonucleotide degradation, AMP => Urate (module M00958, complete in this genome)
1) AMP => IMP. AMP + H2O <=> IMP + Ammonia (R00181, EC 3.5.4.6). Catalysed by AMP deaminase: 119602176, 119615375.
2) IMP => Inosine. IMP + H2O <=> Inosine + Orthophosphate (R01126, EC 3.1.3.5). Catalysed by 5'-nucleotidase: Nt5b (119604981), 119613206; 5'-nucleotidase: 119608886.
3) From the substrate of step 1: AMP => Adenosine. AMP + H2O <=> Adenosine + Orthophosphate (R00183, EC 3.1.3.5). Catalysed by 5'-nucleotidase: Nt5b, 119613206; 5'-nucleotidase: 119608886.
4) Adenosine => Inosine. Adenosine + H2O <=> Inosine + Ammonia (R01560, EC 3.5.4.4). Catalysed by adenosine deaminase CECR1: Adgf-D (119605319), Adgf-C (119605336), 119612604, 119612605.
5) Inosine <=> Hypoxanthine. Inosine + Orthophosphate <=> Hypoxanthine + alpha-D-Ribose 1-phosphate (R01863, EC 2.4.2.1). Catalysed by purine-nucleoside phosphorylase: 119611579.
6) Hypoxanthine => Xanthine. Hypoxanthine + NAD+ + H2O <=> Xanthine + NADH + H+ (R01768, EC 1.17.1.4). Catalysed by xanthine dehydrogenase/oxidase: ry (119606567), 119614919, 119614929. Alternatively: Hypoxanthine + Oxygen + H2O <=> Xanthine + Hydrogen peroxide (R01769, EC 1.17.3.2). Catalysed by xanthine dehydrogenase/oxidase: ry, 119614919, 119614929.
7) Xanthine => Urate. Xanthine + NAD+ + H2O <=> Urate + NADH + H+ (R02103, EC 1.17.1.4). Catalysed by xanthine dehydrogenase/oxidase: ry, 119614919, 119614929. Alternatively: Xanthine + H2O + Oxygen <=> Urate + Hydrogen peroxide (R02107, EC 1.17.3.2). Catalysed by xanthine dehydrogenase/oxidase: ry, 119614919, 119614929.

## Guanine ribonucleotide biosynthesis, IMP => GDP,GTP (module M00050, complete in this genome)
1) IMP => Xanthosine 5'-phosphate. IMP + NAD+ + H2O <=> Xanthosine 5'-phosphate + NADH + H+ (R01130, EC 1.1.1.205). Catalysed by IMP dehydrogenase: ras (119609144).
2) Xanthosine 5'-phosphate => GMP. ATP + Xanthosine 5'-phosphate + Ammonia <=> AMP + Diphosphate + GMP (R01230, EC 6.3.5.2). Catalysed by GMP synthase (glutamine-hydrolysing): bur (119599876), 119615250. Alternatively: ATP + Xanthosine 5'-phosphate + L-Glutamine + H2O <=> AMP + Diphosphate + GMP + L-Glutamate (R01231, EC 6.3.5.2). Catalysed by GMP synthase (glutamine-hydrolysing): bur, 119615250.
3) GMP <=> GDP. ATP + GMP <=> ADP + GDP (R00332, EC 2.7.4.8). Catalysed by guanylate kinase: 119607464, 119607465.
4) GDP <=> GTP. ATP + GDP <=> ADP + GTP (R00330, EC 2.7.4.6). Catalysed by nucleoside-diphosphate kinase: nmdyn-D7 (119603878), 119607214, 119611368, nmdyn-D6 (119611698), awd (119612443), 119614801.

## Guanine ribonucleotide degradation, GMP => Urate (module M00959, complete in this genome)
1) GMP => Guanosine. GMP + H2O <=> Guanosine + Orthophosphate (R01227, EC 3.1.3.5). Catalysed by 5'-nucleotidase: Nt5b, 119613206; 5'-nucleotidase: 119608886.
2) Guanosine <=> Guanine. Guanosine + Orthophosphate <=> Guanine + alpha-D-Ribose 1-phosphate (R02147, EC 2.4.2.1). Catalysed by purine-nucleoside phosphorylase: 119611579.
3) Guanine => Xanthine. Guanine + H2O <=> Xanthine + Ammonia (R01676, EC 3.5.4.3). Catalysed by guanine deaminase: DhpD (119599553).
4) Xanthine => Urate. Reaction R02103 (ry, 119614919, 119614929), as in step 7 of module M00958. Alternatively: Reaction R02107 (ry, 119614919, 119614929), as in step 7 of module M00958.

## Adenine ribonucleotide biosynthesis, IMP => ADP,ATP (module M00049, complete in this genome)
1) IMP => N6-(1,2-Dicarboxyethyl)-AMP. GTP + IMP + L-Aspartate <=> GDP + Orthophosphate + N6-(1,2-Dicarboxyethyl)-AMP (R01135, EC 6.3.4.4). Catalysed by adenylosuccinate synthase: Adss (119605362).
2) N6-(1,2-Dicarboxyethyl)-AMP => AMP. N6-(1,2-Dicarboxyethyl)-AMP <=> Fumarate + AMP (R01083, EC 4.3.2.2). Catalysed by adenylosuccinate lyase: Adsl.
3) AMP <=> ADP. ATP + AMP <=> 2 ADP (R00127, EC 2.7.4.3). Catalysed by adenylate kinase: Ak1 (119605772), Ak2 (119607456); adenylate kinase: Ak6 (119601707).
4) ADP <=> ATP. ATP + NDP <=> ADP + Nucleoside triphosphate (R00331, EC 2.7.4.6). Catalysed by nucleoside-diphosphate kinase: nmdyn-D7, 119607214, 119611368, nmdyn-D6, awd, 119614801.

## Deoxyribonucleotide biosynthesis, ADP/GDP/CDP/UDP => dATP/dGTP/dCTP/dUTP (module M00053, complete in this genome)
1) ADP => dADP. dADP + Thioredoxin disulfide + H2O <=> Thioredoxin + ADP (R02017, EC 1.17.4.1). Catalysed by ribonucleoside-diphosphate reductase subunit M1: RnrL (119613187); ribonucleoside-diphosphate reductase subunit M2: RnrS (119610679).
2) dADP <=> dATP. ATP + dADP <=> ADP + dATP (R01137, EC 2.7.4.6). Catalysed by nucleoside-diphosphate kinase: nmdyn-D7, 119607214, 119611368, nmdyn-D6, awd, 119614801.
3) New starting compound: GDP => dGDP. dGDP + Thioredoxin disulfide + H2O <=> GDP + Thioredoxin (R02019, EC 1.17.4.1). Catalysed by ribonucleoside-diphosphate reductase subunit M1: RnrL; ribonucleoside-diphosphate reductase subunit M2: RnrS.
4) dGDP <=> dGTP. ATP + dGDP <=> ADP + dGTP (R01857, EC 2.7.4.6). Catalysed by nucleoside-diphosphate kinase: nmdyn-D7, 119607214, 119611368, nmdyn-D6, awd, 119614801.
5) New starting compound: CDP => dCDP. dCDP + Thioredoxin disulfide + H2O <=> Thioredoxin + CDP (R02024, EC 1.17.4.1). Catalysed by ribonucleoside-diphosphate reductase subunit M1: RnrL; ribonucleoside-diphosphate reductase subunit M2: RnrS.
6) dCDP => dCTP. ATP + dCDP <=> ADP + dCTP (R02326, EC 2.7.4.6). Catalysed by nucleoside-diphosphate kinase: nmdyn-D7, 119607214, 119611368, nmdyn-D6, awd, 119614801.
7) New starting compound: UDP => dUDP. dUDP + Thioredoxin disulfide + H2O <=> Thioredoxin + UDP (R02018, EC 1.17.4.1). Catalysed by ribonucleoside-diphosphate reductase subunit M1: RnrL; ribonucleoside-diphosphate reductase subunit M2: RnrS.
8) dUDP => dUTP. ATP + dUDP <=> ADP + dUTP (R02331, EC 2.7.4.6). Catalysed by nucleoside-diphosphate kinase: nmdyn-D7, 119607214, 119611368, nmdyn-D6, awd, 119614801.

## Purine degradation, xanthine => urea (module M00546, partly present)
1) Xanthine => Urate. Reaction R02103 (ry, 119614919, 119614929), as in step 7 of module M00958. Alternatively: Reaction R02107 (ry, 119614919, 119614929), as in step 7 of module M00958.
2) Urate => 5-Hydroxyisourate. Urate + Oxygen + H2O <=> 5-Hydroxyisourate + Hydrogen peroxide (R02106, EC 1.7.3.3). Catalysed by urate oxidase: Uro (119610979).
3) 5-Hydroxyisourate => 5-Hydroxy-2-oxo-4-ureido-2,5-dihydro-1H-imidazole-5-carboxylate. 5-Hydroxyisourate + H2O <=> 5-Hydroxy-2-oxo-4-ureido-2,5-dihydro-1H-imidazole-5-carboxylate (R06601, EC 3.5.2.17). Catalysed by 5-hydroxyisourate hydrolase: 119599668.
4) 5-Hydroxy-2-oxo-4-ureido-2,5-dihydro-1H-imidazole-5-carboxylate => (S)-Allantoin. Reaction R06604. No gene is listed for this step.
5) (S)-Allantoin <=> Allantoate. (S)-Allantoin + H2O <=> Allantoate (R02425, EC 3.5.2.5). Catalysed by allantoinase: 119610808, 119615098.
6) Allantoate <=> Urea. Reaction R02422. No gene is listed for this step.

## Further reactions
- D-Ribose 5-phosphate => 5-Phospho-alpha-D-ribose 1-diphosphate. ATP + D-Ribose 5-phosphate <=> AMP + 5-Phospho-alpha-D-ribose 1-diphosphate (R01049, EC 2.7.6.1). Catalysed by ribose-phosphate pyrophosphokinase: 119612714.
- 1-(5'-Phosphoribosyl)-5-amino-4-imidazolecarboxamide <=> 5-Amino-4-imidazolecarboxyamide. 1-(5'-Phosphoribosyl)-5-amino-4-imidazolecarboxamide + Diphosphate <=> 5-Amino-4-imidazolecarboxyamide + 5-Phospho-alpha-D-ribose 1-diphosphate (R04378, EC 2.4.2.7). Catalysed by adenine phosphoribosyltransferase: Aprt (119604469).
- Adenine <=> Deoxyadenosine. Deoxyadenosine + Orthophosphate <=> Adenine + 2-Deoxy-D-ribose 1-phosphate (R02557, EC 2.4.2.1). Catalysed by purine-nucleoside phosphorylase: 119611579.
- Deoxyadenosine => dAMP. ATP + Deoxyadenosine <=> ADP + dAMP (R02089, EC 2.7.1.145). Catalysed by deoxynucleoside kinase: 119613191.
- dAMP <=> dADP. ATP + dAMP <=> ADP + dADP (R01547, EC 2.7.4.3). Catalysed by adenylate kinase: Ak1, Ak2; adenylate kinase: Ak6.
- dAMP <=> Deoxyadenosine. dAMP + H2O <=> Deoxyadenosine + Orthophosphate (R02088, EC 3.1.3.5). Catalysed by 5'-nucleotidase: Nt5b, 119613206; 5'-nucleotidase: 119608886.
- Deoxyadenosine => Deoxyinosine. Deoxyadenosine + H2O <=> Deoxyinosine + Ammonia (R02556, EC 3.5.4.4). Catalysed by adenosine deaminase CECR1: Adgf-D, Adgf-C, 119612604, 119612605.
- Deoxyinosine <=> Hypoxanthine. Deoxyinosine + Orthophosphate <=> Hypoxanthine + 2-Deoxy-D-ribose 1-phosphate (R02748, EC 2.4.2.1). Catalysed by purine-nucleoside phosphorylase: 119611579.
- Adenine => 8-Hydroxyadenine. Adenine + NAD+ + H2O <=> 8-Hydroxyadenine + NADH + H+ (R12987, EC 1.17.1.4). Catalysed by xanthine dehydrogenase/oxidase: ry, 119614919, 119614929.
- 8-Hydroxyadenine => 2,8-Dihydroxyadenine. 8-Hydroxyadenine + NAD+ + H2O <=> 2,8-Dihydroxyadenine + NADH + H+ (R12988, EC 1.17.1.4). Catalysed by xanthine dehydrogenase/oxidase: ry, 119614919, 119614929.
- 8-Hydroxyadenine => 2,8-Dihydroxyadenine. 8-Hydroxyadenine + H2O + Oxygen <=> 2,8-Dihydroxyadenine + Hydrogen peroxide (R12990, EC 1.17.3.2). Catalysed by xanthine dehydrogenase/oxidase: ry, 119614919, 119614929.
- Adenine => 8-Hydroxyadenine. Adenine + H2O + Oxygen <=> 8-Hydroxyadenine + Hydrogen peroxide (R12989, EC 1.17.3.2). Catalysed by xanthine dehydrogenase/oxidase: ry, 119614919, 119614929.
- AMP <=> Adenine. AMP + Diphosphate <=> Adenine + 5-Phospho-alpha-D-ribose 1-diphosphate (R00190, EC 2.4.2.7). Catalysed by adenine phosphoribosyltransferase: Aprt.
- Adenosine <=> AMP. ATP + Adenosine <=> ADP + AMP (R00185, EC 2.7.1.20). Catalysed by adenosine kinase: Adk2 (119600245), 119615932, 119616004.
- Adenosine <=> Adenine. Adenosine + Orthophosphate <=> Adenine + alpha-D-Ribose 1-phosphate (R01561, EC 2.4.2.1). Catalysed by purine-nucleoside phosphorylase: 119611579.
- Xanthosine 5'-phosphate => Xanthosine. Xanthosine 5'-phosphate + H2O <=> Xanthosine + Orthophosphate (R02719, EC 3.1.3.5). Catalysed by 5'-nucleotidase: Nt5b, 119613206; 5'-nucleotidase: 119608886.
- Xanthosine <=> Xanthine. Xanthosine + Orthophosphate <=> Xanthine + alpha-D-Ribose 1-phosphate (R02297, EC 2.4.2.1). Catalysed by purine-nucleoside phosphorylase: 119611579.
- P1,P4-Bis(5'-adenosyl)tetraphosphate => ATP. P1,P4-Bis(5'-adenosyl)tetraphosphate + H2O <=> ATP + AMP (R00184, EC 3.6.1.17). Catalysed by bis(5'-nucleosidyl)-tetraphosphatase: Apf (119600804).
- ATP => ADP. ATP + H2O <=> ADP + Orthophosphate (R00086, EC 3.6.1.15). Catalysed by nucleoside-triphosphatase: 119608380.
- ATP => 3',5'-Cyclic AMP. ATP <=> 3',5'-Cyclic AMP + Diphosphate (R00089, EC 4.6.1.1). Catalysed by adenylate cyclase: ACXD (119605585); adenylate cyclase 1: rut (119608374); adenylate cyclase 2: Adcy2 (119600226); adenylate cyclase 3: Ac3 (119611456); adenylate cyclase 8: Adcy8 (119606237); adenylate cyclase 9: Ac13E (119604677).
- 3',5'-Cyclic AMP => AMP. 3',5'-Cyclic AMP + H2O <=> AMP (R00191, EC 3.1.4.17, 3.1.4.53). Catalysed by cAMP-specific phosphodiesterase 4: 119604821; dual 3',5'-cyclic-AMP and -GMP phosphodiesterase 11: Pde11 (119609749); calcium/calmodulin-dependent 3',5'-cyclic nucleotide phosphodiesterase: Pde1c (119602620); high affinity cAMP-specific and IBMX-insensitive 3',5'-cyclic phosphodiesterase 8: Pde8 (119600037).
- GDP => GMP. GDP + H2O <=> GMP + Orthophosphate (R00328, EC 3.6.1.6). Catalysed by ectonucleoside triphosphate diphosphohydrolase 5/6: NTPase (119602324); soluble calcium-activated nucleotidase 1: 119607981.
- dGTP => dGMP. dGTP + H2O <=> dGMP + Diphosphate (R01855, EC 3.6.1.-). Catalysed by XTP/dITP diphosphohydrolase: 119614444.
- dGMP <=> Deoxyguanosine. dGMP + H2O <=> Deoxyguanosine + Orthophosphate (R01968, EC 3.1.3.5). Catalysed by 5'-nucleotidase: Nt5b, 119613206; 5'-nucleotidase: 119608886.
- Deoxyguanosine <=> dGMP. ATP + Deoxyguanosine <=> ADP + dGMP (R01967, EC 2.7.1.145). Catalysed by deoxynucleoside kinase: 119613191.
- dGMP <=> dGDP. ATP + dGMP <=> ADP + dGDP (R02090, EC 2.7.4.8). Catalysed by guanylate kinase: 119607464, 119607465.
- N6-Succino-2-amino-2'-deoxyadenylate => dZMP. N6-Succino-2-amino-2'-deoxyadenylate <=> dZMP + Fumarate (R12851, EC 4.3.2.2). Catalysed by adenylosuccinate lyase: Adsl.
- dZMP => dZDP. dZMP + ATP <=> dZDP + ADP (R12852, EC 2.7.4.8). Catalysed by guanylate kinase: 119607464, 119607465.
- dZDP => dZTP. dZDP + ATP <=> dZTP + ADP (R12853, EC 2.7.4.6). Catalysed by nucleoside-diphosphate kinase: nmdyn-D7, 119607214, 119611368, nmdyn-D6, awd, 119614801.
- Deoxyguanosine <=> Guanine. Deoxyguanosine + Orthophosphate <=> Guanine + 2-Deoxy-D-ribose 1-phosphate (R01969, EC 2.4.2.1). Catalysed by purine-nucleoside phosphorylase: 119611579.
- Guanosine 3'-diphosphate 5'-triphosphate <=> Guanosine 3',5'-bis(diphosphate). Guanosine 3'-diphosphate 5'-triphosphate + H2O <=> Guanosine 3',5'-bis(diphosphate) + Orthophosphate (R03409, EC 3.6.1.11). Catalysed by exopolyphosphatase: pn (119604848).
- Guanosine 3',5'-bis(diphosphate) <=> GDP. Guanosine 3',5'-bis(diphosphate) + H2O <=> GDP + Diphosphate (R00336, EC 3.1.7.2). Catalysed by guanosine-3',5'-bis(diphosphate) 3'-pyrophosphohydrolase: Mesh1 (119601062).
- GTP => 3',5'-Cyclic GMP. GTP <=> 3',5'-Cyclic GMP + Diphosphate (R00434, EC 4.6.1.1, 4.6.1.2). Catalysed by adenylate cyclase: ACXD; guanylate cyclase, other: 119605139, 119606124, 119611231, Gyc88E (119612301), 119614155; adenylate cyclase 1: rut; adenylate cyclase 2: Adcy2; adenylate cyclase 3: Ac3; adenylate cyclase 8: Adcy8; adenylate cyclase 9: Ac13E; guanylate cyclase soluble subunit alpha: Gycalpha99B (119612178); guanylate cyclase soluble subunit beta: Gycbeta100B (119599809); guanylate cyclase 2F: 119602434; atrial natriuretic peptide receptor 1: 119611069.
- 3',5'-Cyclic GMP => GMP. 3',5'-Cyclic GMP + H2O <=> GMP (R01234, EC 3.1.4.17, 3.1.4.35). Catalysed by dual 3',5'-cyclic-AMP and -GMP phosphodiesterase 11: Pde11; calcium/calmodulin-dependent 3',5'-cyclic nucleotide phosphodiesterase: Pde1c; retinal rod rhodopsin-sensitive cGMP 3',5'-cyclic phosphodiesterase subunit delta: PrBP (119605839); cGMP-specific 3',5'-cyclic phosphodiesterase, invertebrate: 119603318.
- GTP => P1,P4-Bis(5'-guanosyl) tetraphosphate. P1,P4-Bis(5'-guanosyl) tetraphosphate + H2O <=> GTP + GMP (R01232, EC 3.6.1.17). Catalysed by bis(5'-nucleosidyl)-tetraphosphatase: Apf.
- IDP <=> ITP. ATP + IDP <=> ADP + ITP (R00722, EC 2.7.4.6). Catalysed by nucleoside-diphosphate kinase: nmdyn-D7, 119607214, 119611368, nmdyn-D6, awd, 119614801.
- ITP => IMP. ITP + H2O <=> IMP + Diphosphate (R00720, EC 3.6.1.66). Catalysed by XTP/dITP diphosphohydrolase: 119614444.
- IDP => IMP. IDP + H2O <=> IMP + Orthophosphate (R00961, EC 3.6.1.6). Catalysed by ectonucleoside triphosphate diphosphohydrolase 5/6: NTPase; soluble calcium-activated nucleotidase 1: 119607981.
- ADP-ribose => D-Ribose 5-phosphate. ADP-ribose + H2O <=> AMP + D-Ribose 5-phosphate (R01054, EC 3.6.1.13). Catalysed by ADP-ribose diphosphatase: 119608833.
- alpha-D-Ribose 1-phosphate <=> D-Ribose 5-phosphate (R01057, EC 5.4.2.2). Catalysed by phosphoglucomutase: Pgm2a (119606041), Pgm1 (119607730).
- P1,P4-Bis(5'-xanthosyl) tetraphosphate => XTP. P1,P4-Bis(5'-xanthosyl) tetraphosphate + H2O <=> XTP + Xanthosine 5'-phosphate (R02805, EC 3.6.1.17). Catalysed by bis(5'-nucleosidyl)-tetraphosphatase: Apf.
- XTP => Xanthosine 5'-phosphate. XTP + H2O <=> Xanthosine 5'-phosphate + Diphosphate (R02720, EC 3.6.1.66). Catalysed by XTP/dITP diphosphohydrolase: 119614444.
- dIDP <=> dITP. ATP + dIDP <=> ADP + dITP (R03530, EC 2.7.4.6). Catalysed by nucleoside-diphosphate kinase: nmdyn-D7, 119607214, 119611368, nmdyn-D6, awd, 119614801.
- dITP => 2'-Deoxyinosine 5'-phosphate. dITP + H2O <=> 2'-Deoxyinosine 5'-phosphate + Diphosphate (R03531, EC 3.6.1.66). Catalysed by XTP/dITP diphosphohydrolase: 119614444.
- Sulfate => Adenylyl sulfate. ATP + Sulfate <=> Diphosphate + Adenylyl sulfate (R00529, EC 2.7.7.4). Catalysed by 3'-phosphoadenosine 5'-phosphosulfate synthase: 119608515, 119614609.
- Adenylyl sulfate => 3'-Phosphoadenylyl sulfate. ATP + Adenylyl sulfate <=> ADP + 3'-Phosphoadenylyl sulfate (R00509, EC 2.7.1.25). Catalysed by 3'-phosphoadenosine 5'-phosphosulfate synthase: 119608515, 119614609.

## Modules complete in this genome
- De novo purine biosynthesis, PRPP + glutamine => IMP (M00048)
- Adenine ribonucleotide biosynthesis, IMP => ADP,ATP (M00049)
- Guanine ribonucleotide biosynthesis, IMP => GDP,GTP (M00050)
- Deoxyribonucleotide biosynthesis, ADP/GDP/CDP/UDP => dATP/dGTP/dCTP/dUTP (M00053)
- PRPP biosynthesis, ribose-5P => PRPP (M00005)
- Guanine ribonucleotide degradation, GMP => Urate (M00959)
- Adenine ribonucleotide degradation, AMP => Urate (M00958)
